MapMan bin: Phytohormone action > gibberellin > modification and degradation > SAM-dependent carboxyl methyltransferase (GAMT)
Species: Brassica rapa
Database: MapMan bin assignment (PLAZA 5.0)
Identifier: 11.6.3.2
Parent bin: Phytohormone action > gibberellin > modification and degradation

Genes assigned to this bin (3):
- BraA01t01718Z
- BraA03t10662Z
- BraA08t34032Z
